Chlorella Ohadii GEM (fayazsoleymani/c_ohadii_GEM): 1D-myo-inositol hexakisphosphate biosynthesis V (from Ins(1,3,4)P3)
Organism: Chlorella ohadii
5 reactions and 3 genes.
The model file names no subsystems; reactions are grouped by the subsystem or pathway that their identifiers have in BiGG, VMH, KEGG or MetaCyc, so a group may be only a fragment of its pathway.

1. Ins(1,3,4)P3 5-kinase;inositol 1,3,4-triphosphate 5 kinase;myo-inositol polyphosphate kinase, EC 2.7.1.159
   ATP [cytoplasm] + D-myo-inositol (1,3,4)-trisphosphate [cytoplasm] + 3.12507e-05 prot_KAI7845135.1 [0] -> D-myo-inositol (1,3,4,5)-tetrakisphosphate [cytoplasm] + H+ [cytoplasm] + ADP [cytoplasm]
   Genes: KAI7837952.1

2. inositol-1,3,4,5-tetrakisphosphate 6-kinase;myo-inositol-1,3,4,5-tetrakisphosphate 6-kinase, EC 2.7.1.151
   D-myo-inositol (1,3,4,5)-tetrakisphosphate [cytoplasm] + ATP [cytoplasm] + 2.32589e-05 prot_KAI7839314.1 [0] -> D-myo-inositol 1,3,4,5,6-pentakisphosphate [cytoplasm] + H+ [cytoplasm] + ADP [cytoplasm]
   Genes: KAI7844711.1

3. inositol-1,3,4,5,6-pentakisphosphate 2-kinase;D-myo-inositol (1,3,4,5,6)-pentakisphosphate 2-kinase;Ins(1,3,4,5,6)P5 2-kinase, EC 2.7.1.158
   D-myo-inositol 1,3,4,5,6-pentakisphosphate [cytoplasm] + ATP [cytoplasm] + 6.68569e-05 prot_KAI7837626.1 [0] -> phytate [cytoplasm] + H+ [cytoplasm] + ADP [cytoplasm]
   Genes: KAI7841620.1

4. inositol 1,3,4-triphosphate 6 kinase;Ins(1,3,4)P3 6-kinase, EC 2.7.1.159
   ATP [cytoplasm] + D-myo-inositol (1,3,4)-trisphosphate [cytoplasm] + 3.03341e-05 prot_KAI7845135.1 [0] -> D-myo-inositol (1,3,4,6)-tetrakisphosphate [cytoplasm] + H+ [cytoplasm] + ADP [cytoplasm]
   Genes: KAI7837952.1

5. inositol 1,3,4,6-tetrakisphosphate 5-kinase;inositol-1,3,4,6-tetrakis phosphate 5-kinase;myo-inositol-1,3,4,6-tetrakisphosphate 5-kinase;myo-inositol-1,3,4,-tetrakisphosphate 5-kinase, EC 2.7.1.140
   D-myo-inositol (1,3,4,6)-tetrakisphosphate [cytoplasm] + ATP [cytoplasm] + 2.39617e-05 prot_KAI7839639.1 [0] -> D-myo-inositol 1,3,4,5,6-pentakisphosphate [cytoplasm] + H+ [cytoplasm] + ADP [cytoplasm]
   Genes: KAI7844711.1

Genes: KAI7844711.1, KAI7837952.1, KAI7841620.1